# RNA processing > organelle machinery > RNA modification > C-to-U RNA editing > RNA editing factor (OZ)

Organism: Cucumis sativus L.
Source: MapMan bin assignment (PLAZA 5.0)

Genes assigned to this bin (4):
- CsaV3_1G004400
- CsaV3_2G006480
- CsaV3_3G039350
- CsaV3_5G028110

Identifier: 16.11.3.3.3
Parent bin: RNA processing > organelle machinery > RNA modification > C-to-U RNA editing
